NADH repair (eukaryotes)

Organism: Solanum tuberosum
Source: PotatoCyc table of 20230103 (computationally predicted pathway/genome database)

Reactions in order:
1. NADH + H2O => (R)-NADHX (RXN-12754; spontaneous)
2. (R)-NADHX => (S)-NADHX (EC 5.1.99.6; RXN-12752)
   enzyme: NADHX epimerase, encoded by Soltu.DM.03G027700, Soltu.DM.03G027710
3. NADH + H2O => (S)-NADHX (RXN-12753; spontaneous)
4. ATP + (S)-NADHX => H+ + phosphate + NADH + ADP (EC 4.2.1.93; 4.2.1.93-RXN)
   enzyme: ATP-dependent NADH-hydrate dehydratase, encoded by Soltu.DM.01G024350
   follows step 2

Genes (3): Soltu.DM.03G027700, Soltu.DM.03G027710, Soltu.DM.01G024350

Identifier: PWY-6938
Pathway class: Generation of Precursor Metabolites and Energy
Evidence in the reference record: computational

Summary (from the reference record of this pathway):
Studies in the 1950's have shown that glyceraldehyde 3-phosphate dehydrogenase slowly catalyzes the formation of a hydrated form of NADH, called NADHX, from NADH [PMID 13174589]. The equilibrium of this hydration reaction is in favor (100/1) of the hydrated form [PMID 3061454], making the reaction virtually irreversible. In addition, NADHX can be formed spontaneously from NADH under slightly acidic conditions.

NADHX and NADPHX are inhibitors of several dehydrogenases [PMID 9851831] and it is thus important to eliminate them. This is achieved by the enzyme ATP-dependent NAD(P)H-hydrate dehydratase which has been originally described from yeast [Meinhart56]. Upon identification of the yeast enzyme it was found that homologs are found in the overwhelming majority of eukaryotes and prokaryotes. The human and yeast enzymes also accept (S)-NADPHX, with higher maximal activity [PMID 21994945].

Since both (R)-NADHX and (S)-NADHX are formed, but ATP-dependent NAD(P)H-hydrate dehydratase can only accept the S-form, the R form needs to be epimerized to the S-form before it can converted back to NADH. This is achieved by the enzyme NADHX epimerase [PMID 21994945].

While the two enzymes are encoded by two different genes in yeast and humans, in Escherichia coli a single bifunctional protein (encoded by the YjeF gene) is responsible for catalyzing both reactions. However, that protein differs from the eukaryotic proteins by using ADP rather than ATP to drive the dehydration reaction [PMID 21994945].
